Ligand: AT2G23200
Organism: Arabidopsis thaliana

Receptors in cell-cell communication lists:
- ANX1 (Receptor-like protein kinase ANXUR1): listed by PlantPhoneDB; from orthologs
- ANX2 (Receptor-like protein kinase ANXUR2): listed by PlantPhoneDB; from orthologs
- AT2G21480: listed by PlantPhoneDB; from orthologs
- AT2G39360: listed by PlantPhoneDB; from orthologs
- AT4G39110: listed by PlantPhoneDB; from orthologs
- AT5G24010: listed by PlantPhoneDB; from orthologs
- AT5G38990: listed by PlantPhoneDB; from orthologs
- AT5G39000: listed by PlantPhoneDB; from orthologs
- AT5G39020: listed by PlantPhoneDB; from orthologs
- AT5G39030: listed by PlantPhoneDB; from orthologs
- AT5G61350: listed by PlantPhoneDB; from orthologs
- FER (Receptor-like protein kinase FERONIA): listed by PlantPhoneDB; from orthologs
- HERK1 (Receptor-like protein kinase HERK 1): listed by PlantPhoneDB; from orthologs
- HERK2: listed by PlantPhoneDB; from orthologs
- THE1 (Receptor-like protein kinase THESEUS 1): listed by PlantPhoneDB; from orthologs